A KEGG organism pathway
Organism: Enterococcus thailandicus (Prokaryotes > Bacteria > Bacilli > Enterococcus)
The steps and any description are KEGG's general ones. This genome's genes are matched to them by orthology.

Reaction sequence 1:
(1) alpha-D-Glucose => alpha-D-Glucose 6-phosphate. ATP + alpha-D-Glucose <=> ADP + alpha-D-Glucose 6-phosphate (R01786, EC 2.7.1.2). Catalysed by glucokinase: CK496_04800.
(2) alpha-D-Glucose 6-phosphate <=> D-Fructose 6-phosphate (R13199, EC 5.3.1.9). Catalysed by glucose-6-phosphate isomerase: pgi (CK496_03810).
(3) D-Fructose 6-phosphate => D-Fructose 1,6-bisphosphate. ATP + D-Fructose 6-phosphate <=> ADP + D-Fructose 1,6-bisphosphate (R00756, EC 2.7.1.11). Catalysed by 6-phosphofructokinase 1: pfkA (CK496_03875).
(4) D-Fructose 1,6-bisphosphate <=> Glycerone phosphate + D-Glyceraldehyde 3-phosphate (R01068, EC 4.1.2.13). Catalysed by fructose-bisphosphate aldolase, class II: CK496_02115, fba (CK496_09270).
(5) Glycerone phosphate <=> D-Glyceraldehyde 3-phosphate. D-Glyceraldehyde 3-phosphate <=> Glycerone phosphate (R01015, EC 5.3.1.1). Catalysed by triosephosphate isomerase (TIM): CK496_02890.
(6) D-Glyceraldehyde 3-phosphate <=> 3-Phospho-D-glyceroyl phosphate. D-Glyceraldehyde 3-phosphate + Orthophosphate + NAD+ <=> 3-Phospho-D-glyceroyl phosphate + NADH + H+ (R01061, EC 1.2.1.12). Catalysed by glyceraldehyde 3-phosphate dehydrogenase (phosphorylating): gap (CK496_02880), gap (CK496_07285).
(7) 3-Phospho-D-glyceroyl phosphate <=> 3-Phospho-D-glycerate. ATP + 3-Phospho-D-glycerate <=> ADP + 3-Phospho-D-glyceroyl phosphate (R01512, EC 2.7.2.3). Catalysed by phosphoglycerate kinase: pgk (CK496_02885).
(8) 3-Phospho-D-glycerate <=> 2-Phospho-D-glycerate. 2-Phospho-D-glycerate <=> 3-Phospho-D-glycerate (R01518, EC 5.4.2.11). Catalysed by 2,3-bisphosphoglycerate-dependent phosphoglycerate mutase: CK496_00285, gpmA (CK496_05430).
(9) 2-Phospho-D-glycerate <=> Phosphoenolpyruvate. 2-Phospho-D-glycerate <=> Phosphoenolpyruvate + H2O (R00658, EC 4.2.1.11). Catalysed by enolase 1/2/3: CK496_02895, CK496_06055.
(10) Phosphoenolpyruvate => Pyruvate. ATP + Pyruvate <=> ADP + Phosphoenolpyruvate (R00200, EC 2.7.1.40). Catalysed by pyruvate kinase: pyk (CK496_03880).

Reaction sequence 2:
(1) Oxaloacetate => Phosphoenolpyruvate. ATP + Oxaloacetate <=> ADP + Phosphoenolpyruvate + CO2 (R00341, EC 4.1.1.49). Catalysed by phosphoenolpyruvate carboxykinase (ATP): CK496_01990.
(2) Phosphoenolpyruvate <=> 2-Phospho-D-glycerate. Reaction R00658 (CK496_02895, CK496_06055), as in step 9 of reaction sequence 1.
(3) 2-Phospho-D-glycerate <=> 3-Phospho-D-glycerate. Reaction R01518 (CK496_00285, gpmA), as in step 8 of reaction sequence 1.
(4) 3-Phospho-D-glycerate <=> 3-Phospho-D-glyceroyl phosphate. Reaction R01512 (pgk), as in step 7 of reaction sequence 1.
(5) 3-Phospho-D-glyceroyl phosphate <=> D-Glyceraldehyde 3-phosphate. Reaction R01061 (gap), as in step 6 of reaction sequence 1.
(6) D-Glyceraldehyde 3-phosphate <=> Glycerone phosphate. Reaction R01015 (CK496_02890), as in step 5 of reaction sequence 1.
(7) Glycerone phosphate + D-Glyceraldehyde 3-phosphate <=> D-Fructose 1,6-bisphosphate. Reaction R01068 (CK496_02115, fba), as in step 4 of reaction sequence 1.
(8) D-Fructose 1,6-bisphosphate => D-Fructose 6-phosphate. D-Fructose 1,6-bisphosphate + H2O <=> D-Fructose 6-phosphate + Orthophosphate (R00762, EC 3.1.3.11). Catalysed by fructose-1,6-bisphosphatase III: CK496_02770.

Reaction sequence 3:
(1) Pyruvate + Thiamin diphosphate => 2-(alpha-Hydroxyethyl)thiamine diphosphate. Pyruvate + Thiamin diphosphate <=> 2-(alpha-Hydroxyethyl)thiamine diphosphate + CO2 (R00014, EC 1.2.4.1). Catalysed by pyruvate dehydrogenase E1 component subunit alpha: pdhA (CK496_07825); pyruvate dehydrogenase E1 component subunit beta: CK496_07820.
(2) 2-(alpha-Hydroxyethyl)thiamine diphosphate + Enzyme N6-(lipoyl)lysine <=> [Dihydrolipoyllysine-residue acetyltransferase] S-acetyldihydrolipoyllysine + Thiamin diphosphate (R03270, EC 1.2.4.1). Catalysed by pyruvate dehydrogenase E1 component subunit alpha: pdhA; pyruvate dehydrogenase E1 component subunit beta: CK496_07820.
(3) [Dihydrolipoyllysine-residue acetyltransferase] S-acetyldihydrolipoyllysine <=> Acetyl-CoA + Enzyme N6-(dihydrolipoyl)lysine. Acetyl-CoA + Enzyme N6-(dihydrolipoyl)lysine <=> CoA + [Dihydrolipoyllysine-residue acetyltransferase] S-acetyldihydrolipoyllysine (R02569, EC 2.3.1.12). Catalysed by pyruvate dehydrogenase E2 component (dihydrolipoyllysine-residue acetyltransferase): CK496_07815.
* Alternative to steps 1-3: Pyruvate => Acetyl-CoA. Pyruvate + CoA + NAD+ <=> Acetyl-CoA + CO2 + NADH + H+ (R00209, EC 1.2.1.104). Catalysed by pyruvate dehydrogenase E1 component subunit alpha: pdhA; pyruvate dehydrogenase E1 component subunit beta: CK496_07820; dihydrolipoyl dehydrogenase: lpdA (CK496_07810); pyruvate dehydrogenase E2 component (dihydrolipoyllysine-residue acetyltransferase): CK496_07815. Alternatively: 2 Reduced ferredoxin + Acetyl-CoA + CO2 + 2 H+ <=> 2 Oxidized ferredoxin + Pyruvate + CoA (R01196, EC 1.2.7.1). Catalysed by pyruvate-ferredoxin/flavodoxin oxidoreductase: nifJ (CK496_05100). Alternatively: Pyruvate + CoA + Oxidized flavodoxin <=> Acetyl-CoA + CO2 + Reduced flavodoxin (R10866, EC 1.2.8.1). Catalysed by pyruvate-ferredoxin/flavodoxin oxidoreductase: nifJ.
(4) Enzyme N6-(dihydrolipoyl)lysine <=> Enzyme N6-(lipoyl)lysine. Enzyme N6-(dihydrolipoyl)lysine + NAD+ <=> Enzyme N6-(lipoyl)lysine + NADH + H+ (R07618, EC 1.8.1.4). Catalysed by dihydrolipoyl dehydrogenase: lpdA.

Further reactions:
* alpha-D-Glucose <=> beta-D-Glucose (R01602, EC 5.1.3.3). Catalysed by aldose 1-epimerase: CK496_01665, CK496_01815.
* beta-D-Glucose => beta-D-Glucose 6-phosphate. ATP + beta-D-Glucose <=> ADP + beta-D-Glucose 6-phosphate (R01600, EC 2.7.1.2). Catalysed by glucokinase: CK496_04800.
* alpha-D-Glucose 6-phosphate <=> beta-D-Glucose 6-phosphate (R02739, EC 5.3.1.9). Catalysed by glucose-6-phosphate isomerase: pgi.
* alpha-D-Glucose 6-phosphate <=> beta-D-Fructose 6-phosphate (R02740, EC 5.3.1.9). Catalysed by glucose-6-phosphate isomerase: pgi.
* (S)-Lactate <=> Pyruvate. (S)-Lactate + NAD+ <=> Pyruvate + NADH + H+ (R00703, EC 1.1.1.27). Catalysed by L-lactate dehydrogenase: CK496_06465, CK496_11650.
* Ethanol <=> Acetaldehyde. Ethanol + NAD+ <=> Acetaldehyde + NADH + H+ (R00754, EC 1.1.1.1). Catalysed by acetaldehyde dehydrogenase / alcohol dehydrogenase: CK496_00995.
* D-Glucose 1-phosphate <=> alpha-D-Glucose 6-phosphate (R00959, EC 5.4.2.2). Catalysed by phosphoglucomutase: CK496_03240.
* D-Glucose => alpha-D-Glucose 6-phosphate. Protein N(pi)-phospho-L-histidine + D-Glucose <=> Protein histidine + alpha-D-Glucose 6-phosphate (R02738, EC 2.7.1.199). Catalysed by sugar PTS system EIIA component: CK496_02615; glucose PTS system EIICB or EIICBA component: CK496_10220.
* Salicin => Salicin 6-phosphate. Protein N(pi)-phospho-L-histidine + Salicin <=> Protein histidine + Salicin 6-phosphate (R04394, EC 2.7.1.-). Catalysed by sugar PTS system EIIA component: CK496_02615.
* Salicin 6-phosphate => beta-D-Glucose 6-phosphate. Salicin 6-phosphate + H2O <=> Salicyl alcohol + beta-D-Glucose 6-phosphate (R05134, EC 3.2.1.86). Catalysed by 6-phospho-beta-glucosidase: CK496_03220; 6-phospho-beta-glucosidase: CK496_02165, CK496_03230, CK496_04140, CK496_05340, CK496_06570, CK496_09060, CK496_09260, CK496_09915, CK496_10165, CK496_10680.
* Arbutin => Arbutin 6-phosphate. Protein N(pi)-phospho-L-histidine + Arbutin <=> Protein histidine + Arbutin 6-phosphate (R05132, EC 2.7.1.-). Catalysed by sugar PTS system EIIA component: CK496_02615.
* Arbutin 6-phosphate => beta-D-Glucose 6-phosphate. Arbutin 6-phosphate + H2O <=> Hydroquinone + beta-D-Glucose 6-phosphate (R05133, EC 3.2.1.86). Catalysed by 6-phospho-beta-glucosidase: CK496_03220; 6-phospho-beta-glucosidase: CK496_02165, CK496_03230, CK496_04140, CK496_05340, CK496_06570, CK496_09060, CK496_09260, CK496_09915, CK496_10165, CK496_10680.

The pathway described above: Glycolysis / Gluconeogenesis - Enterococcus thailandicus
KEGG pathway eth00010
Class: Metabolism > Carbohydrate metabolism

Glycolysis is the process of converting glucose into pyruvate and generating small amounts of ATP (energy) and NADH (reducing power). It is a central pathway that produces important precursor metabolites: six-carbon compounds of glucose-6P and fructose-6P and three-carbon compounds of glycerone-P, glyceraldehyde-3P, glycerate-3P, phosphoenolpyruvate, and pyruvate. Acetyl-CoA, another important precursor metabolite, is produced by oxidative decarboxylation of pyruvate. When the enzyme genes of this pathway are examined in completely sequenced genomes, the reaction steps of three-carbon compounds from glycerone-P to pyruvate form a conserved core module, which is found in almost all organisms and which sometimes contains operon structures in bacterial genomes. Gluconeogenesis is a synthesis pathway of glucose from noncarbohydrate precursors. It is essentially a reversal of glycolysis with minor variations of alternative paths.

Modules complete in this genome:
* Glycolysis, core module involving three-carbon compounds (M00002)
* Gluconeogenesis, oxaloacetate => fructose-6P (M00003)
* Glycolysis (Embden-Meyerhof pathway), glucose => pyruvate (M00001)
* Pyruvate oxidation, pyruvate => acetyl-CoA (M00307)
